A KEGG organism pathway
Organism: Pleurodeles waltl (Iberian ribbed newt) (Eukaryotes > Animals > Amphibians > Caudata)
Projected from a reference pathway through KEGG orthologs, so not all of it need apply to this organism.

Interactions and regulation (reference wiring, genes placed by orthology):
Key: -> activation, -| inhibition, => induced expression, =| repressed expression, --- binding, -+- dissociation, ..> indirect effect, -/- lost interaction, ... state change.
RPTOR --- MTOR
MTOR --- MLST8
the complex of RPTOR + MTOR + MLST8 -| the complex of ULK2 + ATG13/138281254 [ATG13] + ATG101 (phosphorylation)
the complex of RPTOR + MTOR + MLST8 -> IGBP1
IGBP1 -> PPP2CA/138296470 [PPP2C]
PPP2CA/138296470 [PPP2C] -| the complex of ULK2 + ATG13/138281254 [ATG13] + ATG101 (dephosphorylation)
ULK2 -> ATG13/138281254 [ATG13]
ATG13/138281254 [ATG13] --- ATG101
PIK3C3 -> 1-Phosphatidyl-D-myo-inositol (phosphorylation)
ATG10 -> ATG12
ATG5 --- ATG12
ATG16L1/138265769 [ATG16L1] --- the complex of ATG12 + ATG5
the complex of ATG16L1/138265769 [ATG16L1] + ATG12 + ATG5 -> GABARAP/GABARAPL2/GABARAPL1 (indirect effect)
the complex of ATG16L1/138265769 [ATG16L1] + ATG12 + ATG5 -> ATG3
ATG3 -> GABARAP/GABARAPL2/GABARAPL1
ATG4A group (ATG4A, ATG4B, ATG4D, ATG4C) -> GABARAP/GABARAPL2/GABARAPL1
ATG4A group -| the complex of GABARAP/GABARAPL2/GABARAPL1 + Phosphatidylethanolamine
ATG7 -> ATG12; GABARAP/GABARAPL2/GABARAPL1

Genes:
PIK3C3 (138269283): phosphatidylinositol 3-kinase [K00914; EC 2.7.1.137]
PPP2CA (138245539): (RefSeq) serine/threonine-protein phosphatase 2A catalytic subunit alpha isoform [K04382; EC 3.1.3.16]
138296470: serine/threonine-protein phosphatase 2A catalytic subunit beta isoform [K04382; EC 3.1.3.16]
MTOR (138301111): serine/threonine-protein kinase mTOR [K07203; EC 2.7.11.1]
RPTOR (138245807): regulatory associated protein of mTOR [K07204]
MLST8 (138261089): target of rapamycin complex subunit LST8 [K08266]
ULK2 (138285872): serine/threonine-protein kinase ULK2 [K08269; EC 2.7.11.1]
138281254: autophagy-related protein 13 [K08331]
ATG13 (138283696): autophagy-related protein 13 [K08331]
PIK3R4 (138262144): phosphoinositide-3-kinase, regulatory subunit 4 [K08333; EC 2.7.11.1]
BECN1 (138299468): beclin [K08334]
ATG12 (138246215): ubiquitin-like protein ATG12 [K08336]
ATG7 (138259140): ubiquitin-like modifier-activating enzyme ATG7 [K08337]
ATG5 (138296361): autophagy-related protein 5 [K08339]
GABARAP (138266839): GABA(A) receptor-associated protein [K08341]
GABARAPL2 (138268121): GABA(A) receptor-associated protein [K08341]
GABARAPL1 (138303641): GABA(A) receptor-associated protein [K08341]
ATG4A (138261975): (RefSeq) cysteine protease ATG4A [K08342; EC 3.4.22.-]
ATG4B (138265692): (RefSeq) cysteine protease ATG4B isoform X1 [K08342; EC 3.4.22.-]
ATG4D (138292930): (RefSeq) cysteine protease ATG4D [K08342; EC 3.4.22.-]
ATG4C (138293353): (RefSeq) cysteine protease ATG4C isoform X1 [K08342; EC 3.4.22.-]
ATG3 (138249929): ubiquitin-like-conjugating enzyme ATG3 [K08343]
IGBP1 (138261175): immunoglobulin-binding protein 1 [K17606]
ATG10 (138285118): ubiquitin-like-conjugating enzyme ATG10 [K17888]
ATG16L1 (138265757): autophagy-related protein 16-1 [K17890]
138265769: autophagy-related protein 16-1 [K17890]
ATG2A (138259864): autophagy-related protein 2 [K17906]
ATG2B (138260112): autophagy-related protein 2 [K17906]
ATG9B (138261633): autophagy-related protein 9 [K17907]
ATG9A (138286696): autophagy-related protein 9 [K17907]
WIPI1 (138245868): autophagy-related protein 18 [K17908]
WIPI2 (138261224): autophagy-related protein 18 [K17908]
ATG101 (138292126): autophagy-related protein 101 [K19730]

The pathway described above: Autophagy - other - Pleurodeles waltl (Iberian ribbed newt)
KEGG pathway pwl04136
Class: Cellular Processes > Transport and catabolism
